# Cytoskeleton in muscle cells - Cryptococcus depauperatus
KEGG pathway cdep04820
Organism: Cryptococcus depauperatus (Eukaryotes > Fungi > Basidiomycetes > Tremellomycetes)
Projected from a reference pathway through KEGG orthologs, so not all of it need apply to this organism.
Class: Cellular Processes > Cell motility

Genes
L203_100581 (91084797): AMP deaminase [K01490; EC 3.5.4.6]
L203_100629 (91084844): enolase 1/2/3 [K01689; EC 4.2.1.11]
L203_105976 (91090184): myosin heavy chain 9/10/11/14 [K10352]
L203_101815 (91086028): (RefSeq) uncharacterized protein [K10364]
L203_101886 (91086098): (RefSeq) uncharacterized protein [K10365]
